Pyrimidine metabolism in Paenibacillus chitinolyticus NBRC 15660
Subsystem of EMBL GEMs Paenibacillus chitinolyticus NBRC 15660, a genome-scale metabolic model of Paenibacillus chitinolyticus NBRC 15660. It holds 4 reactions and 3 genes.
The model file names no subsystems; reactions are grouped by the subsystem or pathway that their identifiers have in BiGG, VMH, KEGG or MetaCyc, so a group may be only a fragment of its pathway.

- DCMP + H+ + H2O <=> DUMP + Ammonium in the cytosol. DCMP deaminase (EC 3.5.4.12), encoded by PC41400_RS23375 [WP_042230165_1].
- Cytosine + Alpha-D-Ribose 1-phosphate => Cytidine + Phosphate in the cytosol. Pyrimidine-nucleoside phosphorylase (cytosine) (EC 2.4.2.2), encoded by PC41400_RS28465 [WP_042234352_1].
- Cytidine + ITP => CMP + H+ + IDP in the cytosol. ITP:cytidine 5'-phosphotransferase (EC 2.7.1.48), encoded by udk [WP_042227346_1].
- ITP + Uridine => H+ + IDP + UMP in the cytosol. Uridine kinase (ITP:Uridine) (EC 2.7.1.48), encoded by udk [WP_042227346_1].

Genes: PC41400_RS23375, udk, PC41400_RS28465